Organism: Setaria italica

Inferred computationally, by protein orthology, from the curated rice pathway; names of forms and residue numbers follow that pathway's proteins.

Steps in order:

Step 1. Folatepolyglutamate(n)
Reaction: a folylpolyglutamate(n+1) -> L-Glu + a folylpolyglutamate(n)
Location: cytosol
Catalysed by: LOC101782252, gamma-glutamyl-peptidase activity (EC 3.4.19.9)
Where:
  L-Glu = L-glutamate(1-)
Next: step 2

Step 2. a folylpolyglutamate(n)+L-glutamate+ATP->a folylpolyglutamate(n+1)+phosphate+ADP
Reaction: a folylpolyglutamate(n) + L-Glu + ATP -> a folylpolyglutamate(n+1) + Pi + ADP
Location: cytosol
Catalysed by: Tetrahydrofolate synthase., tetrahydrofolylpolyglutamate synthase activity (EC 6.3.2.17)
Where:
  Tetrahydrofolate synthase. = any of LOC101759990, LOC101783523
Next: step 1

Genes (3): LOC101759990, LOC101782252, LOC101783523

These steps make up the pathway: Folate polyglutamylation II
Plant Reactome R-SIT-1119484; GO: tetrahydrofolylpolyglutamate biosynthetic process (GO:0046901)

Parent pathway: Cofactor biosyntheses